Organism: Medicago truncatula
Source: MapMan bin assignment (PLAZA 5.0)

Genes assigned to this bin (2):
- Medtr4g072210
- Medtr5g021980

MapMan bin: Chromatin organisation > post-translational histone modification > histone acetylation > NuA4 histone acetyltransferase complex > module shared with NuA4/SWR1 complexes > component YAF9
Identifier: 12.3.1.1.5.2
Parent bin: Chromatin organisation > post-translational histone modification > histone acetylation > NuA4 histone acetyltransferase complex > module shared with NuA4/SWR1 complexes
